L-homocysteine biosynthesis in Halalkalibacter krulwichiae

Class: Amino-acid biosynthesis. Proteins placed by automatic annotation (unreviewed entries).

Sub-pathway: L-homocysteine from S-adenosyl-L-homocysteine
Step 1 of 1: adenosylhomocysteinase (EC 3.13.2.1). Genes: ahcY (BkAM31D_04960, A0A1X9M763)
  S-adenosyl-L-homocysteine + H2O = L-homocysteine + adenosine [RHEA:21708]
